A KEGG organism pathway
Organism: Spiroplasma melliferum (Prokaryotes > Bacteria > Mycoplasmatota > Spiroplasma)
Projected from a reference pathway through KEGG orthologs, so not all of it need apply to this organism.
Only part of this genome's gene assignments is listed here.

Genes
* SRED_003008: DNA polymerase I [K02335; EC 2.7.7.7]
* SRED_001876: excinuclease ABC subunit A [K03701]

This pathway is Nucleotide excision repair - Spiroplasma melliferum.
KEGG pathway smei03420
Class: Genetic Information Processing > Replication and repair
